A KEGG organism pathway
Organism: Paenibacillus hexagrammi (Prokaryotes > Bacteria > Bacilli > Paenibacillus)
Genes are placed on KEGG's reference pathway by orthology. The organism may not use every step.
Only part of this genome's gene assignments is listed here.

Genes
pnp (L0M14_09925): (GenBank) polyribonucleotide nucleotidyltransferase [K00962; EC 2.7.7.8]
ruvC (L0M14_19830): (GenBank) crossover junction endodeoxyribonuclease RuvC [K01159; EC 3.1.21.10]
polA (L0M14_18180): (GenBank) DNA polymerase I [K02335; EC 2.7.7.7]
L0M14_06060: DNA polymerase III subunit alpha [K02337; EC 2.7.7.7]
dnaN (L0M14_27960): (GenBank) DNA polymerase III subunit beta [K02338; EC 2.7.7.7]
holA (L0M14_07835): (GenBank) DNA polymerase III subunit delta [K02340; EC 2.7.7.7]
holB (L0M14_26945): (GenBank) DNA polymerase III subunit delta' [K02341; EC 2.7.7.7]
ssb (L0M14_28085): single-strand DNA-binding protein [K03111]
L0M14_12860: DNA topoisomerase 3 [K03169; EC 5.6.2.1]
L0M14_23545: DNA topoisomerase 3 [K03169; EC 5.6.2.1]
ruvA (L0M14_19825): Holliday junction branch migration protein RuvA [K03550]
ruvB (L0M14_19820): (GenBank) Holliday junction branch migration DNA helicase RuvB [K03551; EC 5.6.2.4]
recA (L0M14_10055): recombination protein RecA [K03553]
recO (L0M14_08080): DNA repair protein RecO (recombination protein O) [K03584]
recF (L0M14_27950): DNA replication and repair protein RecF [K03629]
recN (L0M14_15320): DNA repair protein RecN (Recombination protein N) [K03631]
recG (L0M14_09345): (GenBank) ATP-dependent DNA helicase RecG [K03655; EC 5.6.2.4]
L0M14_12905: ATP-binding domain-containing protein [K03657; EC 5.6.2.4]
L0M14_24825: UvrD-helicase domain-containing protein [K03657; EC 5.6.2.4]
pcrA (L0M14_27005): (GenBank) DNA helicase PcrA [K03657; EC 5.6.2.4]
priA (L0M14_09270): (GenBank) primosomal protein N' [K04066; EC 5.6.2.4]
recJ (L0M14_19745): single-stranded-DNA-specific exonuclease [K07462; EC 3.1.-.-]
dnaI (L0M14_21475): primosomal protein DnaI [K11144]
addA (L0M14_07965): (GenBank) helicase-exonuclease AddAB subunit AddA [K16898; EC 5.6.2.4, 3.1.-.-]
addB (L0M14_07960): (GenBank) helicase-exonuclease AddAB subunit AddB [K16899; EC 5.6.2.4, 3.1.-.-]

Name of this pathway: Homologous recombination - Paenibacillus hexagrammi
KEGG pathway phex03440
Class: Genetic Information Processing > Replication and repair
